A KEGG organism pathway
Organism: Saccharolobus sp. A20 (Prokaryotes > Archaea > Thermoproteota > Saccharolobus)
The steps and any description are KEGG's general ones. This genome's genes are matched to them by orthology.

## Reactions
  Benzoyl phosphate => Benzoate. Benzoyl phosphate + H2O <=> Benzoate + Orthophosphate (R01421, EC 3.6.1.7). Catalysed by acylphosphatase: BFU36_01895.
  4-Hydroxyphenylglyoxylate => 4-Hydroxybenzaldehyde. 4-Hydroxyphenylglyoxylate <=> 4-Hydroxybenzaldehyde + CO2 (R02672, EC 4.1.1.7). Catalysed by benzoylformate decarboxylase: BFU36_00670.
  alpha-Oxo-benzeneacetic acid => Benzaldehyde. alpha-Oxo-benzeneacetic acid <=> Benzaldehyde + CO2 (R01764, EC 4.1.1.7). Catalysed by benzoylformate decarboxylase: BFU36_00670.
  Phenol => 4-Hydroxybenzoate. 4-Hydroxybenzoate <=> Phenol + CO2 (R01238, EC 4.1.1.61). Catalysed by flavin prenyltransferase: BFU36_03635.
  Crotonoyl-CoA => (S)-3-Hydroxybutanoyl-CoA. (S)-3-Hydroxybutanoyl-CoA <=> Crotonoyl-CoA + H2O (R03026, EC 4.2.1.17). Catalysed by enoyl-CoA hydratase: BFU36_09220.
  Benzamide => Benzoate. Benzamide + H2O <=> Benzoate + Ammonia (R05590, EC 3.5.1.4). Catalysed by amidase: BFU36_07175.

The pathway described above: Aminobenzoate degradation - Saccharolobus sp. A20
KEGG pathway sula00627
Class: Metabolism > Xenobiotics biodegradation and metabolism
